A KEGG organism pathway
Organism: Sneathiella marina (Prokaryotes > Bacteria > Alphaproteobacteria > Sneathiella)
Projected from a reference pathway through KEGG orthologs, so not all of it need apply to this organism.

[Reactions]
- UDP-N-acetyl-alpha-D-glucosamine => UDP-N-acetyl-3-(1-carboxyvinyl)-D-glucosamine. Phosphoenolpyruvate + UDP-N-acetyl-alpha-D-glucosamine <=> UDP-N-acetyl-3-(1-carboxyvinyl)-D-glucosamine + Orthophosphate (R00660, EC 2.5.1.7). Catalysed by UDP-N-acetylglucosamine 1-carboxyvinyltransferase: murA (NBZ79_03555).
- UDP-N-acetyl-3-(1-carboxyvinyl)-D-glucosamine => UDP-N-acetylmuramate. UDP-N-acetylmuramate + NAD+ <=> UDP-N-acetyl-3-(1-carboxyvinyl)-D-glucosamine + NADH + H+ (R03191, EC 1.3.1.98). Catalysed by UDP-N-acetylmuramate dehydrogenase: murB (NBZ79_14605).
- UDP-N-acetylmuramate => UDP-N-acetylmuramoyl-L-alanine. ATP + UDP-N-acetylmuramate + L-Alanine <=> ADP + Orthophosphate + UDP-N-acetylmuramoyl-L-alanine (R03193, EC 6.3.2.8). Catalysed by UDP-N-acetylmuramate--alanine ligase: murC (NBZ79_14610).
- UDP-N-acetylmuramoyl-L-alanine => UDP-N-acetylmuramoyl-L-alanyl-D-glutamate. ATP + UDP-N-acetylmuramoyl-L-alanine + D-Glutamate <=> ADP + Orthophosphate + UDP-N-acetylmuramoyl-L-alanyl-D-glutamate (R02783, EC 6.3.2.9). Catalysed by UDP-N-acetylmuramoylalanine--D-glutamate ligase: murD (NBZ79_14625).
- UDP-N-acetylmuramoyl-L-alanyl-gamma-D-glutamyl-L-lysine + D-Alanyl-D-alanine => UDPMurNAc(oyl-L-Ala-D-gamma-Glu-L-Lys-D-Ala-D-Ala). ATP + UDP-N-acetylmuramoyl-L-alanyl-gamma-D-glutamyl-L-lysine + D-Alanyl-D-alanine <=> ADP + Orthophosphate + UDPMurNAc(oyl-L-Ala-D-gamma-Glu-L-Lys-D-Ala-D-Ala) (R04573, EC 6.3.2.10). Catalysed by UDP-N-acetylmuramoyl-tripeptide--D-alanyl-D-alanine ligase: NBZ79_14635.
- UDPMurNAc(oyl-L-Ala-D-gamma-Glu-L-Lys-D-Ala-D-Ala) + di-trans,poly-cis-Undecaprenyl phosphate => MurAc(oyl-L-Ala-D-gamma-Glu-L-Lys-D-Ala-D-Ala)-diphospho-undecaprenol. UDPMurNAc(oyl-L-Ala-D-gamma-Glu-L-Lys-D-Ala-D-Ala) + di-trans,poly-cis-Undecaprenyl phosphate <=> UMP + MurAc(oyl-L-Ala-D-gamma-Glu-L-Lys-D-Ala-D-Ala)-diphospho-undecaprenol (R05629, EC 2.7.8.13). Catalysed by phospho-N-acetylmuramoyl-pentapeptide-transferase: mraY (NBZ79_14630).
- MurAc(oyl-L-Ala-D-gamma-Glu-L-Lys-D-Ala-D-Ala)-diphospho-undecaprenol => Undecaprenyl-diphospho-N-acetylmuramoyl-(N-acetylglucosamine)-L-alanyl-gamma-D-glutamyl-L-lysyl-D-alanyl-D-alanine. MurAc(oyl-L-Ala-D-gamma-Glu-L-Lys-D-Ala-D-Ala)-diphospho-undecaprenol + UDP-N-acetyl-alpha-D-glucosamine <=> Undecaprenyl-diphospho-N-acetylmuramoyl-(N-acetylglucosamine)-L-alanyl-gamma-D-glutamyl-L-lysyl-D-alanyl-D-alanine + UDP (R05662, EC 2.4.1.227). Catalysed by UDP-N-acetylglucosamine--N-acetylmuramyl-(pentapeptide) pyrophosphoryl-undecaprenol N-acetylglucosamine transferase: murG (NBZ79_14615).
- UDP-N-acetylmuramoyl-L-alanyl-D-glutamate => UDP-N-acetylmuramoyl-L-alanyl-gamma-D-glutamyl-meso-2,6-diaminopimelate. ATP + UDP-N-acetylmuramoyl-L-alanyl-D-glutamate + meso-2,6-Diaminoheptanedioate <=> ADP + Orthophosphate + UDP-N-acetylmuramoyl-L-alanyl-gamma-D-glutamyl-meso-2,6-diaminopimelate (R02788, EC 6.3.2.13). Catalysed by UDP-N-acetylmuramoyl-L-alanyl-D-glutamate--2,6-diaminopimelate ligase: NBZ79_14640.
- UDP-N-acetylmuramoyl-L-alanyl-gamma-D-glutamyl-meso-2,6-diaminopimelate + D-Alanyl-D-alanine => UDP-N-acetylmuramoyl-L-alanyl-D-glutamyl-6-carboxy-L-lysyl-D-alanyl-D-alanine. ATP + UDP-N-acetylmuramoyl-L-alanyl-gamma-D-glutamyl-meso-2,6-diaminopimelate + D-Alanyl-D-alanine <=> ADP + Orthophosphate + UDP-N-acetylmuramoyl-L-alanyl-D-glutamyl-6-carboxy-L-lysyl-D-alanyl-D-alanine (R04617, EC 6.3.2.10). Catalysed by UDP-N-acetylmuramoyl-tripeptide--D-alanyl-D-alanine ligase: NBZ79_14635.
- UDP-N-acetylmuramoyl-L-alanyl-D-glutamyl-6-carboxy-L-lysyl-D-alanyl-D-alanine + di-trans,poly-cis-Undecaprenyl phosphate => Undecaprenyl-diphospho-N-acetylmuramoyl-L-alanyl-D-glutamyl-meso-2,6-diaminopimeloyl-D-alanyl-D-alanine. UDP-N-acetylmuramoyl-L-alanyl-D-glutamyl-6-carboxy-L-lysyl-D-alanyl-D-alanine + di-trans,poly-cis-Undecaprenyl phosphate <=> UMP + Undecaprenyl-diphospho-N-acetylmuramoyl-L-alanyl-D-glutamyl-meso-2,6-diaminopimeloyl-D-alanyl-D-alanine (R05630, EC 2.7.8.13). Catalysed by phospho-N-acetylmuramoyl-pentapeptide-transferase: mraY.
- Undecaprenyl-diphospho-N-acetylmuramoyl-L-alanyl-D-glutamyl-meso-2,6-diaminopimeloyl-D-alanyl-D-alanine => Undecaprenyl-diphospho-N-acetylmuramoyl-(N-acetylglucosamine)-L-alanyl-D-glutamyl-meso-2,6-diaminopimeloyl-D-alanyl-D-alanine. Undecaprenyl-diphospho-N-acetylmuramoyl-L-alanyl-D-glutamyl-meso-2,6-diaminopimeloyl-D-alanyl-D-alanine + UDP-N-acetyl-alpha-D-glucosamine <=> Undecaprenyl-diphospho-N-acetylmuramoyl-(N-acetylglucosamine)-L-alanyl-D-glutamyl-meso-2,6-diaminopimeloyl-D-alanyl-D-alanine + UDP (R05032, EC 2.4.1.227). Catalysed by UDP-N-acetylglucosamine--N-acetylmuramyl-(pentapeptide) pyrophosphoryl-undecaprenol N-acetylglucosamine transferase: murG.
- UDP-N-acetyl-3-(1-carboxyvinyl)-D-glucosamine => UDP-N-acetylmuramate. UDP-N-acetylmuramate + NADP+ <=> UDP-N-acetyl-3-(1-carboxyvinyl)-D-glucosamine + NADPH + H+ (R03192, EC 1.3.1.98). Catalysed by UDP-N-acetylmuramate dehydrogenase: murB.
- D-Alanine <=> D-Alanyl-D-alanine. ATP + 2 D-Alanine <=> ADP + Orthophosphate + D-Alanyl-D-alanine (R01150, EC 6.3.2.4). Catalysed by D-alanine-D-alanine ligase: NBZ79_14600.
- trans,trans-Farnesyl diphosphate => di-trans,poly-cis-Undecaprenyl diphosphate. trans,trans-Farnesyl diphosphate + 8 Isopentenyl diphosphate <=> di-trans,poly-cis-Undecaprenyl diphosphate + 8 Diphosphate (R06447, EC 2.5.1.31). Catalysed by undecaprenyl diphosphate synthase: NBZ79_10495.
- di-trans,poly-cis-Undecaprenyl diphosphate => di-trans,poly-cis-Undecaprenyl phosphate. di-trans,poly-cis-Undecaprenyl diphosphate + H2O <=> di-trans,poly-cis-Undecaprenyl phosphate + Orthophosphate (R05627, EC 3.6.1.27). Catalysed by undecaprenyl-diphosphatase: NBZ79_14795.

[Other genes on the map]
- NBZ79_00035: PBP1A family penicillin-binding protein [K05366; EC 2.4.99.28, 3.4.16.4]
- NBZ79_09865: penicillin-binding protein 1A [K05366; EC 2.4.99.28, 3.4.16.4]
- ftsW (NBZ79_14620): putative lipid II flippase FtsW [K03588; EC 2.4.99.28]
- rodA (NBZ79_07375): rod shape-determining protein RodA [K05837; EC 2.4.99.28]
- mrdA (NBZ79_07370): penicillin-binding protein 2 [K05515; EC 3.4.16.4]
- NBZ79_14645: penicillin-binding protein 2 [K03587; EC 3.4.16.4]
- NBZ79_10210: D-alanyl-D-alanine carboxypeptidase [K07258; EC 3.4.16.4]
- NBZ79_13420: D-alanyl-D-alanine carboxypeptidase [K07258; EC 3.4.16.4]

This pathway is Peptidoglycan biosynthesis - Sneathiella marina.
KEGG pathway snea00550
Class: Metabolism > Glycan biosynthesis and metabolism
